Organism: Intestinimonas butyriciproducens AF211, genome GCF_001454945.1 (Clostridia); 9 of 16 orthologous groups of one pathway present.

- RsmA, 16S rRNA A1518 and A1519 N6-dimethyltransferase RsmA/KsgA/DIM1 (COG0030; EC 2.1.1.182): IB211_RS06905 (WP_058117611.1, 284 aa)
  adenosine(1518)/adenosine(1519) in 16S rRNA + 4 S-adenosyl-L-methionine = N(6)-dimethyladenosine(1518)/N(6)-dimethyladenosine(1519) in 16S rRNA + 4 S-adenosyl-L-homocysteine + 4 H(+)
- RsmB, 16S rRNA C967 or C1407 C5-methylase, RsmB/RsmF family (COG0144; EC 2.1.1.176): IB211_RS07630 (WP_242848453.1, 452 aa)
  cytidine(967) in 16S rRNA + S-adenosyl-L-methionine = 5-methylcytidine(967) in 16S rRNA + S-adenosyl-L-homocysteine + H(+)
- RsmD, 16S rRNA G966 N2-methylase RsmD (COG0742; EC 2.1.1.171): IB211_RS04750 (WP_033116231.1, 182 aa)
  guanosine(966) in 16S rRNA + S-adenosyl-L-methionine = N(2)-methylguanosine(966) in 16S rRNA + S-adenosyl-L-homocysteine + H(+)
- RsmG, 16S rRNA G527 N7-methylase RsmG (COG0357; EC 2.1.1.170): IB211_RS15890 (WP_058118680.1, 236 aa)
  guanosine(527) in 16S rRNA + S-adenosyl-L-methionine = N(7)-methylguanosine(527) in 16S rRNA + S-adenosyl-L-homocysteine
- RmsH, 16S rRNA C1402 N4-methylase RsmH (COG0275; EC 2.1.1.199): IB211_RS04770 (WP_058117308.1, 310 aa)
  cytidine(1402) in 16S rRNA + S-adenosyl-L-methionine = N(4)-methylcytidine(1402) in 16S rRNA + S-adenosyl-L-homocysteine + H(+)
- RsmI, 16S rRNA C1402 (ribose-2'-O) methylase RsmI (COG0313; EC 2.1.1.198): IB211_RS12305 (WP_058118274.1, 278 aa)
  cytidine(1402) in 16S rRNA + S-adenosyl-L-methionine = 2'-O-methylcytidine(1402) in 16S rRNA + S-adenosyl-L-homocysteine + H(+)
- RimM, 16S rRNA maturation factor RimM (COG0806): IB211_RS06935 (WP_058117616.1, 167 aa)
- RsuA, 16S rRNA U516 or 23S rRNA U2605 pseudouridylate synthase RsuA (COG1187; EC 5.4.99.19): IB211_RS07510 (WP_033116741.1, 231 aa), IB211_RS10445 (WP_207742840.1, 255 aa)
  uridine(516) in 16S rRNA = pseudouridine(516) in 16S rRNA
- YbeY, 16S rRNA maturation RNase YbeY (COG0319): IB211_RS04680 (WP_075703531.1, 165 aa)
Not found in this genome: RsmC (COG2813), RsmE (COG1385), IMP4 (COG2136), Nop10 (COG2260), Tsr3 (COG2042), GAR1 (COG3277), RlmE (COG0293)

Pathway or system: 16S rRNA modification.
